Organism: Photorhabdus laumondii sub laumondii TTO1, genome GCF_000196155.1 (Gammaproteobacteria); 9 of 9 orthologous groups of one pathway present.

- LpxA, Acyl-[acyl carrier protein]--UDP-N-acetylglucosamine O-acyltransferase (COG1043; EC 2.3.1.129): PLU_RS03385 (WP_011145060.1, 262 aa)
- LpxC, UDP-3-O-acyl-N-acetylglucosamine deacetylase (COG0774; EC 3.5.1.108): PLU_RS18070 (WP_011147811.1, 305 aa)
- LpxD, UDP-3-O-[3-hydroxymyristoyl] glucosamine N-acyltransferase (COG1044; EC 2.3.1.191): PLU_RS03375 (WP_011145058.1, 342 aa)
- LpxB, Lipid A disaccharide synthetase (COG0763; EC 2.4.1.182): PLU_RS03390 (WP_041379912.1, 394 aa)
- LpxK, Tetraacyldisaccharide-1-P 4'-kinase (Lipid A 4'-kinase) (COG1663; EC 2.7.1.130): PLU_RS08210 (WP_011145922.1, 331 aa)
- KdsA, 3-deoxy-D-manno-octulosonic acid (KDO) 8-phosphate synthase (COG2877; EC 2.5.1.55): PLU_RS10355 (WP_011146328.1, 284 aa)
- KdsB, CMP-2-keto-3-deoxyoctulosonic acid synthetase (COG1212; EC 2.7.7.38): PLU_RS08225 (WP_011145925.1, 249 aa)
- KdtA, 3-deoxy-D-manno-octulosonic-acid transferase (COG1519; EC 2.4.99.12;EC 2.4.99.13): PLU_RS24070 (WP_011148912.1, 425 aa)
- LpxP, Palmitoleoyl-ACP: Kdo2-lipid-IV acyltransferase (COG1560; EC 2.3.1.242): PLU_RS09065 (WP_011146091.1, 313 aa), PLU_RS10575 (WP_011146371.1, 322 aa)

Pathway or system: Lipid A biosynthesis.
